MapMan bin: RNA processing > RNA export > receptor-mediated nuclear transport > cargo adapter protein activities > trimethylguanosine-capped RNA import adaptor (Snurportin)
Species: Cucumis sativus
Database: MapMan bin assignment (MapMan store resource 536)
Identifier: 16.3.1.2.1
Parent bin: RNA processing > RNA export > receptor-mediated nuclear transport > cargo adapter protein activities

Genes assigned to this bin (1):
- csav3_1g000590
